# Ubiquinone and other terpenoid-quinone biosynthesis - Burkholderia vietnamiensis G4
KEGG pathway bvi00130
Organism: Burkholderia vietnamiensis G4 (Prokaryotes > Bacteria > Betaproteobacteria > Burkholderia)
The steps and any description are KEGG's general ones. This genome's genes are matched to them by orthology.
Class: Metabolism > Metabolism of cofactors and vitamins

[Ubiquinone biosynthesis, prokaryotes, chorismate (+ polyprenyl-PP) => ubiquinol (module M00117, complete in this genome)]
Step 1: Chorismate <=> 4-Hydroxybenzoate. 4-Hydroxybenzoate + Pyruvate <=> Chorismate (R01302, EC 4.1.3.40). Catalysed by chorismate lyase: Bcep1808_2433.
Step 2: 4-Hydroxybenzoate + all-trans-Polyprenyl diphosphate => 4-Hydroxy-3-polyprenylbenzoate. all-trans-Polyprenyl diphosphate + 4-Hydroxybenzoate <=> 4-Hydroxy-3-polyprenylbenzoate + Diphosphate (R05000, EC 2.5.1.39). Catalysed by 4-hydroxybenzoate polyprenyltransferase: Bcep1808_0690.
Step 3: 4-Hydroxy-3-polyprenylbenzoate => 2-Polyprenylphenol. 2-Polyprenylphenol + CO2 <=> 4-Hydroxy-3-polyprenylbenzoate (R04985, EC 4.1.1.98). Catalysed by 4-hydroxy-3-polyprenylbenzoate decarboxylase: Bcep1808_0869; flavin prenyltransferase: Bcep1808_0488.
Step 4: 2-Polyprenylphenol => 2-Polyprenyl-6-hydroxyphenol. 2-Polyprenylphenol + NADPH + H+ + Oxygen <=> 2-Polyprenyl-6-hydroxyphenol + NADP+ + H2O (R08768, EC 1.14.13.240). Catalysed by 2-polyprenylphenol 6-hydroxylase: Bcep1808_0502.
Step 5: 2-Polyprenyl-6-hydroxyphenol => 2-Polyprenyl-6-methoxyphenol. 2-Polyprenyl-6-hydroxyphenol + S-Adenosyl-L-methionine <=> 2-Polyprenyl-6-methoxyphenol + S-Adenosyl-L-homocysteine (R08769, EC 2.1.1.222). Catalysed by 2-polyprenyl-6-hydroxyphenyl methylase / 3-demethylubiquinone-9 3-methyltransferase: Bcep1808_0959.
Step 6: 2-Polyprenyl-6-methoxyphenol => 2-Methoxy-6-all-trans-polyprenyl-1,4-benzoquinol. 2-Polyprenyl-6-methoxyphenol + Oxygen <=> 2-Methoxy-6-all-trans-polyprenyl-1,4-benzoquinol + H2O (R12658, EC 1.14.13.-). Catalysed by 2-octaprenyl-6-methoxyphenol hydroxylase: Bcep1808_0659.
Step 7: 2-Methoxy-6-all-trans-polyprenyl-1,4-benzoquinol => 5-Methoxy-2-methyl-3-(all-trans-polyprenyl)benzene-1,4-diol. S-Adenosyl-L-methionine + 2-Methoxy-6-all-trans-polyprenyl-1,4-benzoquinol <=> S-Adenosyl-L-homocysteine + 5-Methoxy-2-methyl-3-(all-trans-polyprenyl)benzene-1,4-diol (R09737, EC 2.1.1.201). Catalysed by demethylmenaquinone methyltransferase / 2-methoxy-6-polyprenyl-1,4-benzoquinol methylase: Bcep1808_2838.
Step 8: 5-Methoxy-2-methyl-3-(all-trans-polyprenyl)benzene-1,4-diol => 3-Demethylubiquinol. 5-Methoxy-2-methyl-3-(all-trans-polyprenyl)benzene-1,4-diol + Reduced acceptor + Oxygen <=> 3-Demethylubiquinol + Acceptor + H2O (R12067, EC 1.14.99.60). Catalysed by 3-demethoxyubiquinol 3-hydroxylase: Bcep1808_0525.
Step 9: 3-Demethylubiquinol => Ubiquinol. S-Adenosyl-L-methionine + 3-Demethylubiquinol <=> S-Adenosyl-L-homocysteine + Ubiquinol (R12657, EC 2.1.1.64). Catalysed by 2-polyprenyl-6-hydroxyphenyl methylase / 3-demethylubiquinone-9 3-methyltransferase: Bcep1808_0959.

[Further reactions]
  Demethylmenaquinol => Menaquinol. Demethylmenaquinol + S-Adenosyl-L-methionine <=> Menaquinol + S-Adenosyl-L-homocysteine (R09736, EC 2.1.1.163). Catalysed by demethylmenaquinone methyltransferase / 2-methoxy-6-polyprenyl-1,4-benzoquinol methylase: Bcep1808_2838.
  Phylloquinone => Phylloquinol. Phylloquinone + NADH + H+ <=> Phylloquinol + NAD+ (R03816, EC 1.6.5.2). Catalysed by NAD(P)H dehydrogenase (quinone): Bcep1808_4156; NAD(P)H dehydrogenase (quinone): Bcep1808_6600, Bcep1808_1416, Bcep1808_0297, Bcep1808_6491; NAD(P)H dehydrogenase (quinone): Bcep1808_3900.
  Links 2-Polyprenyl-3-methyl-6-methoxy-1,4-benzoquinone and 2-Polyprenyl-3-methyl-5-hydroxy-6-methoxy-1,4-benzoquinone. 2-Polyprenyl-3-methyl-6-methoxy-1,4-benzoquinone + Reduced acceptor + Oxygen <=> 2-Polyprenyl-3-methyl-5-hydroxy-6-methoxy-1,4-benzoquinone + Acceptor + H2O (R08775, EC 1.14.13.-). Catalysed by 3-demethoxyubiquinol 3-hydroxylase: Bcep1808_0525.
  Menaquinone => Menaquinol. Menaquinone + H+ + NADH <=> Menaquinol + NAD+ (R02964, EC 1.6.5.2). Catalysed by NAD(P)H dehydrogenase (quinone): Bcep1808_4156; NAD(P)H dehydrogenase (quinone): Bcep1808_6600, Bcep1808_1416, Bcep1808_0297, Bcep1808_6491; NAD(P)H dehydrogenase (quinone): Bcep1808_3900.
  3-(4-Hydroxyphenyl)pyruvate => Homogentisate. 3-(4-Hydroxyphenyl)pyruvate + Oxygen <=> Homogentisate + CO2 (R02521, EC 1.13.11.27). Catalysed by 4-hydroxyphenylpyruvate dioxygenase: Bcep1808_0303, Bcep1808_4921.
  2-Polyprenyl-6-methoxyphenol + Oxygen <=> 2-Polyprenyl-6-methoxy-1,4-benzoquinone + H2O (R08773, EC 1.14.13.-). Catalysed by 2-octaprenyl-6-methoxyphenol hydroxylase: Bcep1808_0659.
  2-Polyprenyl-6-methoxy-1,4-benzoquinone + S-Adenosyl-L-methionine <=> 2-Polyprenyl-3-methyl-6-methoxy-1,4-benzoquinone + S-Adenosyl-L-homocysteine (R08774). Catalysed by demethylmenaquinone methyltransferase / 2-methoxy-6-polyprenyl-1,4-benzoquinol methylase: Bcep1808_2838.

[Modules complete in this genome]
  Ubiquinone biosynthesis, prokaryotes, chorismate (+ polyprenyl-PP) => ubiquinol (M00117)
